# Lysine biosynthesis - Betaproteobacteria bacterium GR16-43
KEGG pathway beba00300
Organism: Betaproteobacteria bacterium GR16-43 (Prokaryotes > Bacteria > Betaproteobacteria > unclassified Betaproteobacteria)
Genes are placed on KEGG's reference pathway by orthology. The organism may not use every step.
Class: Metabolism > Amino acid metabolism

[Lysine biosynthesis, succinyl-DAP pathway, aspartate => lysine (module M00016, complete in this genome)]
1) L-Aspartate => 4-Phospho-L-aspartate. ATP + L-Aspartate <=> ADP + 4-Phospho-L-aspartate (R00480, EC 2.7.2.4). Catalysed by aspartate kinase: BWI17_21080.
2) 4-Phospho-L-aspartate => L-Aspartate 4-semialdehyde. L-Aspartate 4-semialdehyde + Orthophosphate + NADP+ <=> 4-Phospho-L-aspartate + NADPH + H+ (R02291, EC 1.2.1.11). Catalysed by aspartate-semialdehyde dehydrogenase: BWI17_19115.
3) L-Aspartate 4-semialdehyde => (2S,4S)-4-Hydroxy-2,3,4,5-tetrahydrodipicolinate. L-Aspartate 4-semialdehyde + Pyruvate <=> (2S,4S)-4-Hydroxy-2,3,4,5-tetrahydrodipicolinate + H2O (R10147, EC 4.3.3.7). Catalysed by 4-hydroxy-tetrahydrodipicolinate synthase: BWI17_00145, BWI17_20680.
4) (2S,4S)-4-Hydroxy-2,3,4,5-tetrahydrodipicolinate => 2,3,4,5-Tetrahydrodipicolinate. 2,3,4,5-Tetrahydrodipicolinate + NAD+ + H2O <=> (2S,4S)-4-Hydroxy-2,3,4,5-tetrahydrodipicolinate + NADH + H+ (R04198, EC 1.17.1.8). Catalysed by 4-hydroxy-tetrahydrodipicolinate reductase: BWI17_09900. Alternatively: 2,3,4,5-Tetrahydrodipicolinate + NADP+ + H2O <=> (2S,4S)-4-Hydroxy-2,3,4,5-tetrahydrodipicolinate + NADPH + H+ (R04199, EC 1.17.1.8). Catalysed by 4-hydroxy-tetrahydrodipicolinate reductase: BWI17_09900.
5) 2,3,4,5-Tetrahydrodipicolinate => N-Succinyl-2-L-amino-6-oxoheptanedioate. Succinyl-CoA + 2,3,4,5-Tetrahydrodipicolinate + H2O <=> CoA + N-Succinyl-2-L-amino-6-oxoheptanedioate (R04365, EC 2.3.1.117). Catalysed by 2,3,4,5-tetrahydropyridine-2,6-dicarboxylate N-succinyltransferase: BWI17_22205.
6) N-Succinyl-2-L-amino-6-oxoheptanedioate <=> N-Succinyl-LL-2,6-diaminoheptanedioate. N-Succinyl-LL-2,6-diaminoheptanedioate + 2-Oxoglutarate <=> N-Succinyl-2-L-amino-6-oxoheptanedioate + L-Glutamate (R04475, EC 2.6.1.17). Catalysed by acetylornithine/N-succinyldiaminopimelate aminotransferase: BWI17_08475; N-succinyldiaminopimelate aminotransferase: BWI17_22195.
7) N-Succinyl-LL-2,6-diaminoheptanedioate => LL-2,6-Diaminoheptanedioate. N-Succinyl-LL-2,6-diaminoheptanedioate + H2O <=> Succinate + LL-2,6-Diaminoheptanedioate (R02734, EC 3.5.1.18). Catalysed by succinyl-diaminopimelate desuccinylase: BWI17_08235, BWI17_22230.
8) LL-2,6-Diaminoheptanedioate <=> meso-2,6-Diaminoheptanedioate (R02735, EC 5.1.1.7). Catalysed by diaminopimelate epimerase: BWI17_09115.
9) meso-2,6-Diaminoheptanedioate => L-Lysine. meso-2,6-Diaminoheptanedioate <=> L-Lysine + CO2 (R00451, EC 4.1.1.20). Catalysed by diaminopimelate decarboxylase: BWI17_06035.

[Further reactions]
  meso-2,6-Diaminoheptanedioate => UDP-N-acetylmuramoyl-L-alanyl-gamma-D-glutamyl-meso-2,6-diaminopimelate. ATP + UDP-N-acetylmuramoyl-L-alanyl-D-glutamate + meso-2,6-Diaminoheptanedioate <=> ADP + Orthophosphate + UDP-N-acetylmuramoyl-L-alanyl-gamma-D-glutamyl-meso-2,6-diaminopimelate (R02788, EC 6.3.2.13). Catalysed by UDP-N-acetylmuramoyl-L-alanyl-D-glutamate--2,6-diaminopimelate ligase: BWI17_01465.
  UDP-N-acetylmuramoyl-L-alanyl-gamma-D-glutamyl-meso-2,6-diaminopimelate => UDP-N-acetylmuramoyl-L-alanyl-D-glutamyl-6-carboxy-L-lysyl-D-alanyl-D-alanine. ATP + UDP-N-acetylmuramoyl-L-alanyl-gamma-D-glutamyl-meso-2,6-diaminopimelate + D-Alanyl-D-alanine <=> ADP + Orthophosphate + UDP-N-acetylmuramoyl-L-alanyl-D-glutamyl-6-carboxy-L-lysyl-D-alanyl-D-alanine (R04617, EC 6.3.2.10). Catalysed by UDP-N-acetylmuramoyl-tripeptide--D-alanyl-D-alanine ligase: BWI17_01460.
  L-Homoserine <=> L-Aspartate 4-semialdehyde. L-Homoserine + NAD+ <=> L-Aspartate 4-semialdehyde + NADH + H+ (R01773, EC 1.1.1.3). Catalysed by homoserine dehydrogenase: BWI17_14955.
  L-Homoserine <=> L-Aspartate 4-semialdehyde. L-Homoserine + NADP+ <=> L-Aspartate 4-semialdehyde + NADPH + H+ (R01775, EC 1.1.1.3). Catalysed by homoserine dehydrogenase: BWI17_14955.

[Modules complete in this genome]
  Lysine biosynthesis, succinyl-DAP pathway, aspartate => lysine (M00016)
